A KEGG organism pathway
Organism: Rhodococcus sp. 008 (Prokaryotes > Bacteria > Actinomycetota > Rhodococcus)
Derived from the reference map by orthology, which does not show that the pathway is active here.

Reaction sequence 1:
1) D-Galactose <=> alpha-D-Galactose (R10619, EC 5.1.3.3). Catalysed by aldose 1-epimerase: AOT96_03255.
2) alpha-D-Galactose => alpha-D-Galactose 1-phosphate. ATP + alpha-D-Galactose <=> ADP + alpha-D-Galactose 1-phosphate (R01092, EC 2.7.1.6). Catalysed by galactokinase: AOT96_07895.
3) alpha-D-Galactose 1-phosphate + UDP-glucose <=> UDP-alpha-D-galactose + D-Glucose 1-phosphate. UDP-glucose + alpha-D-Galactose 1-phosphate <=> D-Glucose 1-phosphate + UDP-alpha-D-galactose (R00955, EC 2.7.7.12). Catalysed by UDPglucose--hexose-1-phosphate uridylyltransferase: AOT96_07890.
4) UDP-alpha-D-galactose <=> UDP-glucose. UDP-glucose <=> UDP-alpha-D-galactose (R00291, EC 5.1.3.2). Catalysed by UDP-glucose 4-epimerase: AOT96_18655, AOT96_24320, AOT96_26600.

Further reactions:
UDP-alpha-D-galactose <=> UDP-alpha-D-galactofuranose (R00505, EC 5.4.99.9). Catalysed by UDP-galactopyranose mutase: AOT96_11635.
D-Tagatose 6-phosphate <=> D-Tagatose 1,6-bisphosphate. D-Tagatose 6-phosphate + ATP <=> D-Tagatose 1,6-bisphosphate + ADP (R03236, EC 2.7.1.11). Catalysed by ATP-dependent phosphofructokinase / diphosphate-dependent phosphofructokinase: AOT96_22675.
alpha-D-Glucose <=> alpha-D-Glucose 6-phosphate. ATP + alpha-D-Glucose <=> ADP + alpha-D-Glucose 6-phosphate (R01786, EC 2.7.1.2). Catalysed by glucokinase: AOT96_15115, AOT96_15860, AOT96_27890.
Sucrose => D-Glucose + D-Fructose. Sucrose + H2O <=> D-Fructose + D-Glucose (R00801, EC 3.2.1.20). Catalysed by alpha-glucosidase: AOT96_29515.
D-Glucose 1-phosphate <=> UDP-glucose. UTP + D-Glucose 1-phosphate <=> Diphosphate + UDP-glucose (R00289, EC 2.7.7.9). Catalysed by UTP--glucose-1-phosphate uridylyltransferase: AOT96_02160, AOT96_16980.
D-Glucose 1-phosphate <=> alpha-D-Glucose 6-phosphate (R00959, EC 5.4.2.2). Catalysed by phosphoglucomutase: AOT96_21730.

The pathway described above: Galactose metabolism - Rhodococcus sp. 008
KEGG pathway rhod00052
Class: Metabolism > Carbohydrate metabolism

Modules complete in this genome:
Galactose degradation, Leloir pathway, galactose => alpha-D-glucose-1P (M00632)
UDP-Gal biosynthesis, Gal => UDP-Gal (M00554)
UDP-Galf biosynthesis, UDP-Glc => UDP-Galf (M01004)
